L-histidine biosynthesis in Vibrio toranzoniae

Class: Amino-acid biosynthesis. Proteins placed by automatic annotation (unreviewed entries).

Sub-pathway: L-histidine from 5-phospho-alpha-D-ribose 1-diphosphate
Step 1 of 9: ATP phosphoribosyltransferase (EC 2.4.2.17). Genes: hisG (APQ14_07245, A0A109D8Z4)
  1-(5-phospho-beta-D-ribosyl)-ATP + diphosphate = 5-phospho-alpha-D-ribose 1-diphosphate + ATP [RHEA:18473]
Step 3 of 9: phosphoribosyl-AMP cyclohydrolase (EC 3.5.4.19); phosphoribosyl-ATP diphosphatase (EC 3.6.1.31). Genes: hisI (APQ14_07210, A0A109D945)
  1-(5-phospho-beta-D-ribosyl)-5'-AMP + H2O = 1-(5-phospho-beta-D-ribosyl)-5-[(5-phospho-beta-D-ribosylamino)methylideneamino]imidazole-4-carboxamide [RHEA:20049]
  1-(5-phospho-beta-D-ribosyl)-ATP + H2O = 1-(5-phospho-beta-D-ribosyl)-5'-AMP + diphosphate + H(+) [RHEA:22828]
Step 4 of 9: 1-(5-phosphoribosyl)-5-[(5-phosphoribosylamino)methylideneamino]imidazole-4-carboxamide isomerase (EC 5.3.1.16). Genes: hisA (APQ14_07220, A0A109D8Y9)
  1-(5-phospho-beta-D-ribosyl)-5-[(5-phospho-beta-D-ribosylamino)methylideneamino]imidazole-4-carboxamide = 5-[(5-phospho-1-deoxy-D-ribulos-1-ylimino)methylamino]-1-(5-phospho-beta-D-ribosyl)imidazole-4-carboxamide [RHEA:15469]
Step 5 of 9: imidazole glycerol-phosphate synthase (EC 4.3.2.10). Genes: hisF (APQ14_07215, A0A109D8Y3)
  5-[(5-phospho-1-deoxy-D-ribulos-1-ylimino)methylamino]-1-(5-phospho-beta-D-ribosyl)imidazole-4-carboxamide + L-glutamine = D-erythro-1-(imidazol-4-yl)glycerol 3-phosphate + 5-amino-1-(5-phospho-beta-D-ribosyl)imidazole-4-carboxamide + L-glutamate + H(+) [RHEA:24793]
Step 5 of 9: imidazole glycerol-phosphate synthase (EC 4.3.2.10); glutaminase (EC 3.5.1.2). Genes: hisH (APQ14_07225, A0A109D8Y4)
  5-[(5-phospho-1-deoxy-D-ribulos-1-ylimino)methylamino]-1-(5-phospho-beta-D-ribosyl)imidazole-4-carboxamide + L-glutamine = D-erythro-1-(imidazol-4-yl)glycerol 3-phosphate + 5-amino-1-(5-phospho-beta-D-ribosyl)imidazole-4-carboxamide + L-glutamate + H(+) [RHEA:24793]
  L-glutamine + H2O = L-glutamate + NH4(+) [RHEA:15889]
Step 6 of 9: imidazoleglycerol-phosphate dehydratase (EC 4.2.1.19); histidinol-phosphatase (EC 3.1.3.15). Genes: hisB (APQ14_07230, A0A109D8Z6)
  D-erythro-1-(imidazol-4-yl)glycerol 3-phosphate = 3-(imidazol-4-yl)-2-oxopropyl phosphate + H2O [RHEA:11040]
  L-histidinol phosphate + H2O = L-histidinol + phosphate [RHEA:14465]
Step 7 of 9: histidinol-phosphate transaminase (EC 2.6.1.9). Genes: hisC (APQ14_07235, A0A109D8Y6), APQ14_03885 (A0A120DH59)
  L-histidinol phosphate + 2-oxoglutarate = 3-(imidazol-4-yl)-2-oxopropyl phosphate + L-glutamate [RHEA:23744]
Step 9 of 9: histidinol dehydrogenase (EC 1.1.1.23). Genes: hisD (APQ14_07240, A0A109D904)
  L-histidinol + 2 NAD(+) + H2O = L-histidine + 2 NADH + 3 H(+) [RHEA:20641]
